NAD(+) biosynthesis in Sus scrofa

Class: Cofactor biosynthesis. Proteins placed by automatic annotation (unreviewed entries).

Sub-pathway: nicotinamide D-ribonucleotide from 5-phospho-alpha-D-ribose 1-diphosphate and nicotinamide
Step 1 of 1: nicotinamide phosphoribosyltransferase (EC 2.4.2.12). Genes: PBEF1 (A8HR17), B3GMU8, NAMPT (Q0QVW7)
  beta-nicotinamide D-ribonucleotide + diphosphate = 5-phospho-alpha-D-ribose 1-diphosphate + nicotinamide + H(+) [RHEA:16149]

Sub-pathway: nicotinate D-ribonucleotide from nicotinate
Step 1 of 1: nicotinate phosphoribosyltransferase (EC 6.3.4.21). Genes: NAPRT1 (M3TYR7), Q6XQN2, NAPRT (A0A287A0Z4)
  5-phospho-alpha-D-ribose 1-diphosphate + nicotinate + ATP + H2O = nicotinate beta-D-ribonucleotide + ADP + phosphate + diphosphate [RHEA:36163]

Sub-pathway: quinolinate from L-kynurenine
Step 1 of 3: kynurenine 3-monooxygenase (EC 1.14.13.9). Genes: KMO (I3LAL5)
  L-kynurenine + NADPH + O2 + H(+) = 3-hydroxy-L-kynurenine + NADP(+) + H2O [RHEA:20545]
Step 2 of 3: kynureninase (EC 3.7.1.3). Genes: KYNU (A0A5G2RD50)
  L-kynurenine + H2O = anthranilate + L-alanine + H(+) [RHEA:16813]
  3-hydroxy-L-kynurenine + H2O = 3-hydroxyanthranilate + L-alanine + H(+) [RHEA:25143]
Step 2 of 3: kynureninase (EC 3.7.1.3). Genes: KYNU (A0A286ZLN5)
  3-hydroxy-L-kynurenine + H2O = 3-hydroxyanthranilate + L-alanine + H(+) [RHEA:25143]
  L-kynurenine + H2O = anthranilate + L-alanine + H(+) [RHEA:16813]
Step 3 of 3: 3-hydroxyanthranilate 3,4-dioxygenase (EC 1.13.11.6). Genes: HAAO (A0A286ZLU2)
  3-hydroxyanthranilate + O2 = (2Z,4Z)-2-amino-3-carboxymuconate 6-semialdehyde [RHEA:17953]

Sub-pathway: nicotinate D-ribonucleotide from quinolinate
Step 1 of 1: nicotinate-nucleotide diphosphorylase (carboxylating) (EC 2.4.2.19). Genes: QPRT (A0A5G2QMY5)
  nicotinate beta-D-ribonucleotide + CO2 + diphosphate = quinolinate + 5-phospho-alpha-D-ribose 1-diphosphate + 2 H(+) [RHEA:12733]

Sub-pathway: deamido-NAD(+) from nicotinate D-ribonucleotide
Step 1 of 1: nicotinate-nucleotide adenylyltransferase (EC 2.7.7.18); nicotinamide-nucleotide adenylyltransferase (EC 2.7.7.1). Genes: NMNAT1 (F1RIG0), NMNAT2 (A0A287A2I2), NMNAT3 (A0A5G2RAR2)
  nicotinate beta-D-ribonucleotide + ATP + H(+) = deamido-NAD(+) + diphosphate [RHEA:22860]
  beta-nicotinamide D-ribonucleotide + ATP + H(+) = diphosphate + NAD(+) [RHEA:21360]

Sub-pathway: NAD(+) from deamido-NAD(+) (L-Gln route)
Step 1 of 1: NAD(+) synthase (glutamine-hydrolyzing) (EC 6.3.5.1). Genes: NADSYN1 (F1RY91)
  deamido-NAD(+) + L-glutamine + ATP + H2O = L-glutamate + AMP + diphosphate + NAD(+) + H(+) [RHEA:24384]

Not placed at a step:
Other members. Genes: KYNU (F1S0H1), NAPRT (A0A287AU77), EEF1D (A0A5G2QUG9)
